Organism: Oryza sativa ssp. indica
Source: MapMan bin assignment (PLAZA 5.0)

Genes assigned to this bin (1):
- OsR498G0204325700.01

MapMan bin: Cell cycle organisation > mitosis and meiosis > meiotic recombination > meiotic crossover > class I interference-sensitive crossover pathway > DNA helicase (RCK/MER3)
Identifier: 13.3.5.5.1.1
Parent bin: Cell cycle organisation > mitosis and meiosis > meiotic recombination > meiotic crossover > class I interference-sensitive crossover pathway
